L-serine biosynthesis in Corynebacterium timonense

Class: Amino-acid biosynthesis. Proteins placed by automatic annotation (unreviewed entries).

Sub-pathway: L-serine from 3-phospho-D-glycerate
Step 1 of 3: phosphoglycerate dehydrogenase (EC 1.1.1.95); 2-oxoglutarate reductase (EC 1.1.1.399). Genes: SAMN04488539_1130 (A0A1H1PXD8)
  (2R)-3-phosphoglycerate + NAD(+) = 3-phosphooxypyruvate + NADH + H(+) [RHEA:12641]
  (R)-2-hydroxyglutarate + NAD(+) = 2-oxoglutarate + NADH + H(+) [RHEA:49612]
Step 2 of 3: phosphoserine transaminase (EC 2.6.1.52). Genes: SAMN04488539_1468 (A0A1H1RD08)
  O-phospho-L-serine + 2-oxoglutarate = 3-phosphooxypyruvate + L-glutamate [RHEA:14329]
  4-(phosphooxy)-L-threonine + 2-oxoglutarate = (R)-3-hydroxy-2-oxo-4-phosphooxybutanoate + L-glutamate [RHEA:16573]
